Protoporphyrin-IX biosynthesis in Paracellulophaga baltica

Class: Porphyrin-containing compound metabolism. Proteins placed by automatic annotation (unreviewed entries).

Sub-pathway: 5-aminolevulinate from L-glutamyl-tRNA(Glu)
Step 1 of 2: glutamyl-tRNA reductase (EC 1.2.1.70). Genes: hemA (SAMN04487992_101609, A0A1G7DJG2)
  (S)-4-amino-5-oxopentanoate + tRNA(Glu) + NADP(+) = L-glutamyl-tRNA(Glu) + NADPH + H(+) [RHEA:12344]
Step 2 of 2: glutamate-1-semialdehyde 2,1-aminomutase (EC 5.4.3.8). Genes: hemL (SAMN04487992_10518, A0A1G7GRX9)
  (S)-4-amino-5-oxopentanoate = 5-aminolevulinate [RHEA:14265]

Sub-pathway: coproporphyrinogen-III from 5-aminolevulinate
Step 1 of 4: porphobilinogen synthase (EC 4.2.1.24). Genes: SAMN04487992_101624 (A0A1G7DKC6)
  2 5-aminolevulinate = porphobilinogen + 2 H2O + H(+) [RHEA:24064]
Step 4 of 4: uroporphyrinogen decarboxylase (EC 4.1.1.37). Genes: hemE (SAMN04487992_101614, A0A1G7DJV7)
  uroporphyrinogen III + 4 H(+) = coproporphyrinogen III + 4 CO2 [RHEA:19865]

Sub-pathway: protoporphyrinogen-IX from coproporphyrinogen-III (AdoMet route)
Step 1 of 1: coproporphyrinogen dehydrogenase (EC 1.3.98.3). Genes: SAMN04487992_101332 (A0A1G7D3K7)
  coproporphyrinogen III + 2 S-adenosyl-L-methionine = protoporphyrinogen IX + 2 5'-deoxyadenosine + 2 L-methionine + 2 CO2 [RHEA:15425]

Sub-pathway: protoporphyrin-IX from protoporphyrinogen-IX
Step 1 of 1. Genes: SAMN04487992_101592 (A0A1G7DIJ2)
  protoporphyrinogen IX + 3 A = protoporphyrin IX + 3 AH2 [RHEA:62000]
